A KEGG organism pathway
Organism: Tessaracoccus palaemonis (Prokaryotes > Bacteria > Actinomycetota > Tessaracoccus)
Projected from a reference pathway through KEGG orthologs, so not all of it need apply to this organism.
Only part of this genome's gene assignments is listed here.

## Reactions
* Daidzin => Daidzein. Daidzin + H2O <=> Daidzein + beta-D-Glucose (R13051, EC 3.2.1.21). Catalysed by beta-glucosidase: KDB89_12840; beta-glucosidase: KDB89_04440, KDB89_08550.
* Genistin => Genistein. Genistin + H2O <=> Genistein + beta-D-Glucose (R13052, EC 3.2.1.21). Catalysed by beta-glucosidase: KDB89_12840; beta-glucosidase: KDB89_04440, KDB89_08550.
* Rutin => Isoquercitrin. Rutin + H2O <=> Isoquercitrin + beta-L-Rhamnose (R13063, EC 3.2.1.40). Catalysed by alpha-L-rhamnosidase: KDB89_04445, KDB89_04870.
* Isoquercitrin => Quercetin. Isoquercitrin + H2O <=> Quercetin + beta-D-Glucose (R13065, EC 3.2.1.21). Catalysed by beta-glucosidase: KDB89_12840; beta-glucosidase: KDB89_04440, KDB89_08550.
* Naringin => Naringenin 7-O-beta-D-glucoside. Naringin + H2O <=> Naringenin 7-O-beta-D-glucoside + beta-L-Rhamnose (R13064, EC 3.2.1.40). Catalysed by alpha-L-rhamnosidase: KDB89_04445, KDB89_04870.
* Naringenin 7-O-beta-D-glucoside => Naringenin. Naringenin 7-O-beta-D-glucoside + H2O <=> Naringenin + beta-D-Glucose (R13081, EC 3.2.1.21). Catalysed by beta-glucosidase: KDB89_12840; beta-glucosidase: KDB89_04440, KDB89_08550.

The pathway described above: Degradation of flavonoids - Tessaracoccus palaemonis
KEGG pathway tej00946
Class: Metabolism > Biosynthesis of other secondary metabolites

Flavonoids are polyphenolic compounds with the C6-C3-C6 skeleton structure. Natural flavonoids, including their O-glycoside and C-glycoside forms, are synthesized as plant secondary metabolites and thus ubiquitously found in foods of plant origin. Because of the potential health benefits of dietary flavonoids, there has been much interest in characterizing the involvement of gut microbiome and identifying key metabolites and their interactions. For example, equol metabolized from soy products is known to have estrogenic activity.
